One subsystem of AGORA2 Acetivibrio cellulolyticus CD2, a genome-scale metabolic model of Acetivibrio cellulolyticus CD2, version 2.01: 112 reactions and 67 genes.

1. 5-Aminosalicylic Acid (Mesalamine) transport via proton symport
   5-Aminosalicylic Acid (Mesalamine) [extracellular space] + proton [extracellular space] <=> 5-Aminosalicylic Acid (Mesalamine) [cytosol] + proton [cytosol]

2. 4-Aminobenzoyl-Beta-Alanine transport via proton symport
   4-Aminobenzoyl-Beta-Alanine [extracellular space] + proton [extracellular space] <=> 4-Aminobenzoyl-Beta-Alanine [cytosol] + proton [cytosol]

3. Acetaldehyde Reversible Transport
   Acetaldehyde [extracellular space] <=> Acetaldehyde [cytosol]

4. acetate transporter
   Acetate [extracellular space] <=> Acetate [cytosol]

5. Adenosylcobalamin transport via ABC system
   Adenosylcobalamin [extracellular space] + ATP [cytosol] + Water [cytosol] => Adenosylcobalamin [cytosol] + ADP [cytosol] + proton [cytosol] + hydrogenphosphate [cytosol]
   Genes: (ACECE_RS29025 or ACECE_RS0211040 or ACECE_RS0204795) and ACECE_RS0211045 and ACECE_RS0211035

6. L-alanyl-L-aspartate transport via ABC system
   L-alanyl-L-aspartate [extracellular space] + ATP [cytosol] + Water [cytosol] => ADP [cytosol] + L-alanyl-L-aspartate [cytosol] + proton [cytosol] + hydrogenphosphate [cytosol]
   Genes: ACECE_RS26825 or ACECE_RS0206600 or ACECE_RS0223680 or (ACECE_RS0212550 or ACECE_RS0206610 or ACECE_RS0200490)

7. L-alanyl-L-glutamine transport via ABC system
   L-alanyl-L-glutamine [extracellular space] + ATP [cytosol] + Water [cytosol] => ADP [cytosol] + L-alanyl-L-glutamine [cytosol] + proton [cytosol] + hydrogenphosphate [cytosol]
   Genes: ACECE_RS26825 or ACECE_RS0206600 or ACECE_RS0223680 or (ACECE_RS0200490 or ACECE_RS0206610 or ACECE_RS0212550)

8. L-alanyl-L-glutamate transport via ABC system
   L-alanyl-L-glutamate [extracellular space] + ATP [cytosol] + Water [cytosol] => ADP [cytosol] + L-alanyl-L-glutamate [cytosol] + proton [cytosol] + hydrogenphosphate [cytosol]
   Genes: ACECE_RS26825 or ACECE_RS0206600 or ACECE_RS0223680 or (ACECE_RS0206610 or ACECE_RS0212550 or ACECE_RS0200490)

9. L-alanylglycine transport via ABC system
   L-alanylglycine [extracellular space] + ATP [cytosol] + Water [cytosol] => ADP [cytosol] + L-alanylglycine [cytosol] + proton [cytosol] + hydrogenphosphate [cytosol]
   Genes: ACECE_RS26825 or ACECE_RS0206600 or ACECE_RS0223680 or (ACECE_RS0200490 or ACECE_RS0206610 or ACECE_RS0212550)

10. L-alanyl-L-histidine transport via ABC system
   L-alanyl-L-histidine [extracellular space] + ATP [cytosol] + Water [cytosol] => ADP [cytosol] + L-alanyl-L-histidine [cytosol] + proton [cytosol] + hydrogenphosphate [cytosol]
   Genes: ACECE_RS26825 or ACECE_RS0206600 or ACECE_RS0223680 or (ACECE_RS0200490 or ACECE_RS0212550 or ACECE_RS0206610)

11. L-alanyl-L-leucine transport via ABC system
   L-alanyl-L-leucine [extracellular space] + ATP [cytosol] + Water [cytosol] => ADP [cytosol] + L-alanyl-L-leucine [cytosol] + proton [cytosol] + hydrogenphosphate [cytosol]
   Genes: ACECE_RS26825 or ACECE_RS0206600 or ACECE_RS0223680 or (ACECE_RS0200490 or ACECE_RS0212550 or ACECE_RS0206610)

12. L-alanyl-L-threonine transport via ABC system
   L-alanyl-L-threonine [extracellular space] + ATP [cytosol] + Water [cytosol] => ADP [cytosol] + L-alanyl-L-threonine [cytosol] + proton [cytosol] + hydrogenphosphate [cytosol]
   Genes: ACECE_RS26825 or ACECE_RS0206600 or ACECE_RS0223680 or (ACECE_RS0200490 or ACECE_RS0206610 or ACECE_RS0212550)

13. L-arabinose transport via ABC system, EC 3.6.3.17
   L-arabinose [extracellular space] + ATP [cytosol] + Water [cytosol] => ADP [cytosol] + L-arabinose [cytosol] + proton [cytosol] + hydrogenphosphate [cytosol]
   Genes: (ACECE_RS0220320 and unknown genes or ACECE_RS0206895 or ACECE_RS0203410 or ACECE_RS0203405 or ACECE_RS0203400

14. Biotin transport via ABC system
   ATP [cytosol] + Biotin [extracellular space] + Water [cytosol] => ADP [cytosol] + Biotin [cytosol] + proton [cytosol] + hydrogenphosphate [cytosol]
   Genes: ACECE_RS0202305

15. Balsalazide transport via proton symport
   Balsalazide [extracellular space] + proton [extracellular space] <=> Balsalazide [cytosol] + proton [cytosol]

16. Calcium transport via proton antiport, irreversible
   calcium(2+) [extracellular space] + proton [cytosol] => calcium(2+) [cytosol] + proton [extracellular space]
   Genes: ACECE_RS28580

17. Cob(1)alamin transport via ABC system, EC 3.6.3.33
   ATP [cytosol] + Cob(I)alamin [extracellular space] + Water [cytosol] => ADP [cytosol] + Cob(I)alamin [cytosol] + proton [cytosol] + hydrogenphosphate [cytosol]
   Genes: unknown gene and (ACECE_RS29025 or ACECE_RS0211040 or ACECE_RS0204795) and ACECE_RS0211045 and ACECE_RS0211035

18. Cob(II)alamin transport via ABC system
   ATP [cytosol] + Cob(II)alamin [extracellular space] + Water [cytosol] => ADP [cytosol] + Cob(II)alamin [cytosol] + proton [cytosol] + hydrogenphosphate [cytosol]
   Genes: (ACECE_RS0204795 or ACECE_RS0211040 or ACECE_RS29025) and ACECE_RS0211045 and ACECE_RS0211035

19. cadmium transport out via ABC system, EC 3.6.3.3, 3.6.3.46
   ATP [cytosol] + Cadmium [cytosol] + Water [cytosol] => ADP [cytosol] + Cadmium [extracellular space] + proton [cytosol] + hydrogenphosphate [cytosol]
   Genes: ACECE_RS0200155 or ACECE_RS0213380 or ACECE_RS27055 or ACECE_RS27775 or ACECE_RS0215155

20. Cellobiose transport via ATP transporter
   ATP [cytosol] + cellobiose [extracellular space] + Water [cytosol] => ADP [cytosol] + cellobiose [cytosol] + proton [cytosol] + hydrogenphosphate [cytosol]

21. L-cysteinylglycine transport via ABC system
   ATP [cytosol] + L-cysteinylglycine [extracellular space] + Water [cytosol] => ADP [cytosol] + L-cysteinylglycine [cytosol] + proton [cytosol] + hydrogenphosphate [cytosol]
   Genes: ACECE_RS26825 or ACECE_RS0206600 or ACECE_RS0223680 or (ACECE_RS0212550 or ACECE_RS0206610 or ACECE_RS0200490)

22. CO2 Transporter via Diffusion
   Carbon dioxide [extracellular space] <=> Carbon dioxide [cytosol]

23. cobalt transport in/out via permease (no H+)
   Co2+ [cytosol] <=> Co2+ [extracellular space]
   Genes: ACECE_RS0210415 or ACECE_RS0214290

24. chromate transport out via proton antiport
   chromate [cytosol] + proton [extracellular space] <=> chromate [extracellular space] + proton [cytosol]
   Genes: ACECE_RS0222715 or ACECE_RS0222710

25. cytosine transport inout via proton symporter
   cytosine [extracellular space] + proton [extracellular space] <=> cytosine [cytosol] + proton [cytosol]

26. D-Alanine Transport via Proton Symport
   D-alanine [extracellular space] + proton [extracellular space] <=> D-alanine [cytosol] + proton [cytosol]
   Genes: ACECE_RS0224230 or (ACECE_RS0224230 and unknown gene)

27. M-diaminopimelic acid ABC transport
   meso-2,6-Diaminoheptanedioate [extracellular space] + ATP [cytosol] + Water [cytosol] => meso-2,6-Diaminoheptanedioate [cytosol] + ADP [cytosol] + proton [cytosol] + hydrogenphosphate [cytosol]

28. Fatty acid (dodecanoate) transport via facilitated irreversible diffusion
   laurate [extracellular space] <=> laurate [cytosol]

29. Gemcitabine (2,2-difluorodeoxycytidine) Purine nucleoside ABC transporter
   ATP [cytosol] + Gemcitabine [extracellular space] + Water [cytosol] => ADP [cytosol] + Gemcitabine [cytosol] + proton [cytosol] + hydrogenphosphate [cytosol]

30. 2,2-Difluorodeoxyuridine export
   2,2-Difluorodeoxyuridine [cytosol] => 2,2-Difluorodeoxyuridine [extracellular space]

31. d_Serine transport via proton symport
   proton [extracellular space] + D-serine [extracellular space] <=> proton [cytosol] + D-serine [cytosol]
   Genes: ACECE_RS0224230

32. ethanol reversible transport via proton symport
   Ethanol [extracellular space] + proton [extracellular space] <=> Ethanol [cytosol] + proton [cytosol]

33. iron (II) transport via ABC system
   ATP [cytosol] + Fe2+ [extracellular space] + Water [cytosol] => ADP [cytosol] + Fe2+ [cytosol] + proton [cytosol] + hydrogenphosphate [cytosol]
   Genes: ACECE_RS0201005 or ACECE_RS0200225

34. iron (III) transport via ABC system, EC 3.6.3.30
   ATP [cytosol] + Fe3+ [extracellular space] + Water [cytosol] => ADP [cytosol] + Fe3+ [cytosol] + proton [cytosol] + hydrogenphosphate [cytosol]

35. Folate Transport via Proton Symport
   Folate [extracellular space] + proton [extracellular space] <=> Folate [cytosol] + proton [cytosol]

36. formate transport via diffusion
   Formate [extracellular space] <=> Formate [cytosol]

37. Galactose Transport (Uniport)
   D-Galactose [extracellular space] <=> D-Galactose [cytosol]

38. D-glucose transport via ABC system, EC 3.6.3.17
   ATP [cytosol] + D-glucose [extracellular space] + Water [cytosol] => ADP [cytosol] + D-glucose [cytosol] + proton [cytosol] + hydrogenphosphate [cytosol]
   Genes: unknown genes and ACECE_RS0220320) or ACECE_RS0206895

39. L-glutamine reversible transport via proton symport
   L-glutamine [extracellular space] + proton [extracellular space] <=> L-glutamine [cytosol] + proton [cytosol]

40. Glycyl-L-asparagine transport via ABC system
   ATP [cytosol] + Glycyl-L-asparagine [extracellular space] + Water [cytosol] => ADP [cytosol] + Glycyl-L-asparagine [cytosol] + proton [cytosol] + hydrogenphosphate [cytosol]
   Genes: ACECE_RS26825 or ACECE_RS0206600 or ACECE_RS0223680 or (ACECE_RS0200490 or ACECE_RS0212550 or ACECE_RS0206610)

41. Glycyl-L-aspartate transport via ABC system
   ATP [cytosol] + Glycyl-L-aspartate [extracellular space] + Water [cytosol] => ADP [cytosol] + Glycyl-L-aspartate [cytosol] + proton [cytosol] + hydrogenphosphate [cytosol]
   Genes: ACECE_RS26825 or ACECE_RS0206600 or ACECE_RS0223680 or (ACECE_RS0206610 or ACECE_RS0212550 or ACECE_RS0200490)

42. Gly-Cys ABC transporter
   ATP [cytosol] + Gly-Cys [extracellular space] + Water [cytosol] => ADP [cytosol] + Gly-Cys [cytosol] + proton [cytosol] + hydrogenphosphate [cytosol]
   Genes: ACECE_RS26825 or ACECE_RS0206600 or ACECE_RS0223680 or (ACECE_RS0206610 or ACECE_RS0212550 or ACECE_RS0200490)

43. Glycyl-L-glutamine transport via ABC system
   ATP [cytosol] + Glycyl-L-glutamine [extracellular space] + Water [cytosol] => ADP [cytosol] + Glycyl-L-glutamine [cytosol] + proton [cytosol] + hydrogenphosphate [cytosol]
   Genes: ACECE_RS26825 or ACECE_RS0206600 or ACECE_RS0223680 or (ACECE_RS0206610 or ACECE_RS0212550 or ACECE_RS0200490)

44. Glycyl-L-glutamate transport via ABC system
   ATP [cytosol] + Glycyl-L-glutamate [extracellular space] + Water [cytosol] => ADP [cytosol] + Glycyl-L-glutamate [cytosol] + proton [cytosol] + hydrogenphosphate [cytosol]
   Genes: ACECE_RS26825 or ACECE_RS0206600 or ACECE_RS0223680 or (ACECE_RS0206610 or ACECE_RS0212550 or ACECE_RS0200490)

45. Transport of Glycylleucine by the Apical Pept1 Amino Acid Transporters
   Glycylleucine [extracellular space] + proton [extracellular space] => Glycylleucine [cytosol] + proton [cytosol]
   Genes: ACECE_RS26825 or ACECE_RS0206600 or ACECE_RS0223680 or (ACECE_RS0206610 or ACECE_RS0212550 or ACECE_RS0200490)

46. Glycyl-L-methionine transport via ABC system
   ATP [cytosol] + Glycyl-L-methionine [extracellular space] + Water [cytosol] => ADP [cytosol] + Glycyl-L-methionine [cytosol] + proton [cytosol] + hydrogenphosphate [cytosol]
   Genes: ACECE_RS26825 or ACECE_RS0206600 or ACECE_RS0223680 or (ACECE_RS0200490 or ACECE_RS0206610 or ACECE_RS0212550)

47. Glycyl-L-phenylalanine transport via ABC system
   ATP [cytosol] + Glycylphenylalanine [extracellular space] + Water [cytosol] => ADP [cytosol] + Glycylphenylalanine [cytosol] + proton [cytosol] + hydrogenphosphate [cytosol]
   Genes: ACECE_RS26825 or ACECE_RS0206600 or ACECE_RS0223680 or (ACECE_RS0206610 or ACECE_RS0212550 or ACECE_RS0200490)

48. Glycyl-L-proline transport via ABC system
   ATP [cytosol] + Glycylproline [extracellular space] + Water [cytosol] => ADP [cytosol] + Glycylproline [cytosol] + proton [cytosol] + hydrogenphosphate [cytosol]
   Genes: ACECE_RS26825 or ACECE_RS0206600 or ACECE_RS0223680 or (ACECE_RS0200490 or ACECE_RS0206610 or ACECE_RS0212550)

49. Glycyl-L-tyrosine transport via ABC system
   ATP [cytosol] + Glycyl-L-tyrosine [extracellular space] + Water [cytosol] => ADP [cytosol] + Glycyl-L-tyrosine [cytosol] + proton [cytosol] + hydrogenphosphate [cytosol]
   Genes: ACECE_RS26825 or ACECE_RS0206600 or ACECE_RS0223680 or (ACECE_RS0200490 or ACECE_RS0206610 or ACECE_RS0212550)

50. Glycine Reversible Transport via Proton Symport
   Glycine [extracellular space] + proton [extracellular space] <=> Glycine [cytosol] + proton [cytosol]
   Genes: ACECE_RS0224230

51. H2O Transport via Diffusion
   Water [extracellular space] <=> Water [cytosol]

52. hydrogen transport
   Hydrogen [cytosol] <=> Hydrogen [extracellular space]

53. Heme transport via ABC system, EC 3.6.3.41
   ATP [cytosol] + Water [cytosol] + Protoheme [extracellular space] => ADP [cytosol] + proton [cytosol] + Protoheme [cytosol] + hydrogenphosphate [cytosol]

54. Mercury (Hg+2) ABC transporter
   ATP [cytosol] + Water [cytosol] + Hg2+ [cytosol] => ADP [cytosol] + proton [cytosol] + Hg2+ [extracellular space] + hydrogenphosphate [cytosol]
   Genes: ACECE_RS27055 or ACECE_RS27775 or ACECE_RS0200155 or ACECE_RS0213380 or ACECE_RS0215155

55. Hypoxanthine Transport
   Hypoxanthine [extracellular space] <=> Hypoxanthine [cytosol]
   Genes: ACECE_RS0214045

56. L-isoleucine transport via ABC system
   ATP [cytosol] + Water [cytosol] + L-isoleucine [extracellular space] => ADP [cytosol] + proton [cytosol] + L-isoleucine [cytosol] + hydrogenphosphate [cytosol]
   Genes: ACECE_RS0204020 or ACECE_RS0202645

57. Lactulose transport via proton symport
   proton [extracellular space] + Lactulose [extracellular space] <=> proton [cytosol] + Lactulose [cytosol]

58. L-leucine transport via ABC system
   ATP [cytosol] + Water [cytosol] + L-leucine [extracellular space] => ADP [cytosol] + proton [cytosol] + L-leucine [cytosol] + hydrogenphosphate [cytosol]
   Genes: ACECE_RS0204020 or ACECE_RS0202645

59. L-Lactate Reversible Transport via Proton Symport
   proton [extracellular space] + L-lactate [extracellular space] <=> proton [cytosol] + L-lactate [cytosol]
   Genes: ACECE_RS0218680

60. maltohexaose transport via ABC system
   ATP [cytosol] + Water [cytosol] + Maltohexaose [extracellular space] => ADP [cytosol] + proton [cytosol] + Maltohexaose [cytosol] + hydrogenphosphate [cytosol]
   Genes: ACECE_RS0224615

61. Maltotriose transport via ABC system, EC 3.6.3
   ATP [cytosol] + Water [cytosol] + maltotriose [extracellular space] => ADP [cytosol] + proton [cytosol] + maltotriose [cytosol] + hydrogenphosphate [cytosol]
   Genes: unknown gene and ACECE_RS0224615 and unknown genes

62. maltose transport via ABC system, EC 3.6.3.19
   ATP [cytosol] + Water [cytosol] + Maltose [extracellular space] => ADP [cytosol] + proton [cytosol] + Maltose [cytosol] + hydrogenphosphate [cytosol]
   Genes: unknown genes and ACECE_RS0220320) or ACECE_RS0206895 or (ACECE_RS0224615 and unknown genes

63. L-methionyl-L-alanine transport via ABC system
   ATP [cytosol] + Water [cytosol] + L-methionyl-L-alanine [extracellular space] => ADP [cytosol] + proton [cytosol] + L-methionyl-L-alanine [cytosol] + hydrogenphosphate [cytosol]
   Genes: ACECE_RS26825 or ACECE_RS0206600 or ACECE_RS0223680 or (ACECE_RS0206610 or ACECE_RS0212550 or ACECE_RS0200490)

64. L-methionine reversible transport via proton symport
   proton [extracellular space] + L-methionine [extracellular space] <=> proton [cytosol] + L-methionine [cytosol]

65. Menaquinone secretion (menaquinone 7)
   Menaquinone 7 [extracellular space] => Menaquinone 7 [cytosol]

66. manganese transport in via proton symport
   proton [extracellular space] + Mn2+ [extracellular space] => proton [cytosol] + Mn2+ [cytosol]
   Genes: ACECE_RS0223765

67. molybdate transport via ABC system, EC 3.6.3.29
   ATP [cytosol] + Water [cytosol] + Molybdate [extracellular space] => ADP [cytosol] + proton [cytosol] + Molybdate [cytosol] + hydrogenphosphate [cytosol]
   Genes: ACECE_RS0204825

68. Neoprontosil transport via proton symport
   proton [extracellular space] + Neoprontosil [extracellular space] <=> proton [cytosol] + Neoprontosil [cytosol]

69. Transport of Ammonium ion, EC 3.2.1.18
   Ammonium [extracellular space] <=> Ammonium [cytosol]

70. NMN permease
   NMN [extracellular space] => NMN [cytosol]
   Genes: ACECE_RS0218815

71. O2 transport in via diffusion
   O2 [extracellular space] => O2 [cytosol]

72. Octadecanoate transport via proton symport
   proton [extracellular space] + octadecanoate (n-C18:0) [extracellular space] => proton [cytosol] + octadecanoate (n-C18:0) [cytosol]

73. Olsalazine transport via proton symport
   proton [extracellular space] + Olsalazine [extracellular space] <=> proton [cytosol] + Olsalazine [cytosol]

74. Lead (Pb+2) ABC transporter
   ATP [cytosol] + Water [cytosol] + Lead [cytosol] => ADP [cytosol] + proton [cytosol] + Lead [extracellular space] + hydrogenphosphate [cytosol]
   Genes: ACECE_RS0215155 or ACECE_RS0200155 or ACECE_RS0213380 or ACECE_RS27775 or ACECE_RS27055

75. phosphate transport via ABC system, EC 3.6.3.27
   ATP [cytosol] + Water [cytosol] + hydrogenphosphate [extracellular space] => ADP [cytosol] + proton [cytosol] + 2 hydrogenphosphate [cytosol]
   Genes: ACECE_RS0225580 and ACECE_RS0225595 and ACECE_RS0225590 and ACECE_RS0225585

76. PIt6b irreversible
   proton [extracellular space] + hydrogenphosphate [extracellular space] => proton [cytosol] + hydrogenphosphate [cytosol]
   Genes: ACECE_RS0203620

77. PIt7ir
   3 Sodium [extracellular space] + hydrogenphosphate [extracellular space] => 3 Sodium [cytosol] + hydrogenphosphate [cytosol]
   Genes: ACECE_RS0222615

78. Diphosphate export via proton symport
   proton [cytosol] + Diphosphate [cytosol] => proton [extracellular space] + Diphosphate [extracellular space]
   Genes: ACECE_RS0203620

79. Prontosil transport via proton symport
   proton [extracellular space] + Prontosil [extracellular space] <=> proton [cytosol] + Prontosil [cytosol]

80. Putrescine-ABC transport, EC 3.6.3.31
   ATP [cytosol] + Water [cytosol] + Putrescine [extracellular space] => ADP [cytosol] + proton [cytosol] + hydrogenphosphate [cytosol] + Putrescine [cytosol]
   Genes: ACECE_RS0212680 and ACECE_RS0212675 and unknown gene and ACECE_RS0212670 and unknown gene and ACECE_RS0212665 and unknown gene

81. Ubiquinone-8 uptake via ABC transporter
   ATP [cytosol] + Water [cytosol] + Ubiquinone-8 [extracellular space] => ADP [cytosol] + proton [cytosol] + hydrogenphosphate [cytosol] + Ubiquinone-8 [cytosol]

82. salicin transport via PEP:Pyr PTS
   Phosphoenolpyruvate [cytosol] + Salicin [extracellular space] => Pyruvate [cytosol] + Salicin 6-phosphate [cytosol]

83. Sulfanilamide transport via proton symport
   proton [extracellular space] + Sulfanilamide [extracellular space] <=> proton [cytosol] + Sulfanilamide [cytosol]

84. L-serine reversible transport via proton symport
   proton [extracellular space] + L-serine [extracellular space] <=> proton [cytosol] + L-serine [cytosol]
   Genes: ACECE_RS0224230

85. Siroheme transport via ABC system
   ATP [cytosol] + Water [cytosol] + Siroheme [extracellular space] => ADP [cytosol] + proton [cytosol] + hydrogenphosphate [cytosol] + Siroheme [cytosol]

86. sulfate transport in via proton symport
   proton [extracellular space] + sulfate [extracellular space] <=> proton [cytosol] + sulfate [cytosol]
   Genes: ACECE_RS0202450

87. spermidine transport via ABC system, EC 3.6.3.31
   ATP [cytosol] + Water [cytosol] + Spermidine [extracellular space] => ADP [cytosol] + proton [cytosol] + hydrogenphosphate [cytosol] + Spermidine [cytosol]
   Genes: ACECE_RS0212670 and ACECE_RS0212665 and unknown genes and ACECE_RS0212675 and ACECE_RS0212680

88. Sulfasalazine transport via proton symport
   proton [extracellular space] + Sulfasalazine [extracellular space] <=> proton [cytosol] + Sulfasalazine [cytosol]

89. succinate transport via proton symport
   proton [extracellular space] + Succinate [extracellular space] <=> proton [cytosol] + Succinate [cytosol]

90. Sulfapyridine transport via proton symport
   proton [extracellular space] + Sulfapyridine [extracellular space] <=> proton [cytosol] + Sulfapyridine [cytosol]

91. 1 2 4-Triaminobenzene transport via proton symport
   proton [extracellular space] + 1,2,4-Triaminobenzene [extracellular space] <=> proton [cytosol] + 1,2,4-Triaminobenzene [cytosol]

92. Thymidine Transport in via Proton Symport Reversible
   proton [extracellular space] + Thymidine [extracellular space] <=> proton [cytosol] + Thymidine [cytosol]

93. Thiamine Transport in via Proton Antiport
   proton [cytosol] + Thiamin [extracellular space] <=> proton [extracellular space] + Thiamin [cytosol]

94. L-threonine reversible transport via proton symport
   proton [extracellular space] + L-threonine [extracellular space] <=> proton [cytosol] + L-threonine [cytosol]

95. Tetradecanoate transport via proton symport
   proton [extracellular space] + tetradecanoate (n-C14:0) [extracellular space] => proton [cytosol] + tetradecanoate (n-C14:0) [cytosol]

96. L-valine transport via ABC system
   ATP [cytosol] + Water [cytosol] + L-valine [extracellular space] => ADP [cytosol] + proton [cytosol] + hydrogenphosphate [cytosol] + L-valine [cytosol]
   Genes: ACECE_RS0204020 or ACECE_RS0202645

97. D-xylose transport via ABC system
   ATP [cytosol] + Water [cytosol] + aldehydo-D-xylose [extracellular space] => ADP [cytosol] + proton [cytosol] + hydrogenphosphate [cytosol] + aldehydo-D-xylose [cytosol]
   Genes: unknown genes and (ACECE_RS0214625 or ACECE_RS0203425)

98. zinc transport via ABC system, EC 3.6.3.5
   ATP [cytosol] + Water [cytosol] + Zinc [extracellular space] => ADP [cytosol] + proton [cytosol] + hydrogenphosphate [cytosol] + Zinc [cytosol]
   Genes: (ACECE_RS0222120 or ACECE_RS0201300 or ACECE_RS0201165 or ACECE_RS0202770) and (ACECE_RS0201310 or ACECE_RS0202780 or ACECE_RS0202750 or ACECE_RS0201175) and (ACECE_RS0201305 or ACECE_RS0202745 or ACECE_RS0201170)

99. Y+Lat2 Utilized Transport
   L-arginine [extracellular space] + Ornithine [cytosol] <=> L-arginine [cytosol] + Ornithine [extracellular space]
   Genes: ACECE_RS0206405

100. Major Facilitator(MFS) TCDB:2.A.1.14.6
   Chloride [extracellular space] <=> Chloride [cytosol]
   Genes: ACECE_RS0218340

101. 7-Aminoclonazepam transport, reversible, hypothetical reaction
   7-Aminoclonazepam [extracellular space] <=> 7-Aminoclonazepam [cytosol]

102. 7-Amino Nitrozepam transport, reversible, hypothetical reaction
   7-Amino Nitrozepam [extracellular space] <=> 7-Amino Nitrozepam [cytosol]

103. Chloramphenicol transport, reversible, hypothetical reaction
   Chloramphenicol [extracellular space] <=> Chloramphenicol [cytosol]

104. Clonazepam transport, reversible, hypothetical reaction
   Clonazepam [extracellular space] <=> Clonazepam [cytosol]

105. Nitrosochloramphenicol transport, reversible, hypothetical reaction
   Nitrosochloramphenicol [extracellular space] <=> Nitrosochloramphenicol [cytosol]

106. Nitrazepam transport, reversible, hypothetical reaction
   Nitrazepam, Benzalin, Neozepam [extracellular space] <=> Nitrazepam, Benzalin, Neozepam [cytosol]

107. Copper transport via ABC system, EC 3.6.3.4
   ATP [cytosol] + Cu2+ [extracellular space] + Water [cytosol] => ADP [cytosol] + Cu2+ [cytosol] + proton [cytosol] + hydrogenphosphate [cytosol]
   Genes: ACECE_RS27055 or ACECE_RS27775 or ACECE_RS0213380 or ACECE_RS0200155 or ACECE_RS0215155

108. Copper export via ATPase, EC 3.6.3, 3.6.3.4
   ATP [cytosol] + Cu2+ [cytosol] + Water [cytosol] => ADP [cytosol] + Cu2+ [extracellular space] + proton [cytosol] + hydrogenphosphate [cytosol]
   Genes: ACECE_RS0215155 or ACECE_RS27775 or ACECE_RS27055 or ACECE_RS0200155 or ACECE_RS0213380

109. potassium transport via uniport reversible (facilitated diffusion)
   potassium [extracellular space] <=> potassium [cytosol]

110. potassium proton antiporter irreversible
   proton [extracellular space] + potassium [cytosol] => proton [cytosol] + potassium [extracellular space]
   Genes: ACECE_RS0213615 or (ACECE_RS0213625 or ACECE_RS0213620)

111. magnesium transport via ABC system, EC 3.6.3.2
   ATP [cytosol] + Water [cytosol] + magnesium [extracellular space] => ADP [cytosol] + proton [cytosol] + magnesium [cytosol] + hydrogenphosphate [cytosol]

112. magnesium transport in/out via permease (no H+)
   magnesium [cytosol] <=> magnesium [extracellular space]
   Genes: ACECE_RS0210415 or ACECE_RS0214290

Genes: ACECE_RS29025, ACECE_RS0211040, ACECE_RS0204795, ACECE_RS0211045, ACECE_RS0211035, ACECE_RS26825, ACECE_RS0206600, ACECE_RS0223680, ACECE_RS0212550, ACECE_RS0206610, ACECE_RS0200490, ACECE_RS0220320, ACECE_RS0206895, ACECE_RS0203410, ACECE_RS0203405, ACECE_RS0203400, ACECE_RS0202305, ACECE_RS28580, ACECE_RS0200155, ACECE_RS0213380, ACECE_RS27055, ACECE_RS27775, ACECE_RS0215155, ACECE_RS0210415, ACECE_RS0214290, ACECE_RS0222715, ACECE_RS0222710, ACECE_RS0224230, ACECE_RS0201005, ACECE_RS0200225, ACECE_RS0214045, ACECE_RS0204020, ACECE_RS0202645, ACECE_RS0213615, ACECE_RS0213625, ACECE_RS0213620, ACECE_RS0218680, ACECE_RS0224615, ACECE_RS0223765, ACECE_RS0204825, ACECE_RS0218815, ACECE_RS0225580, ACECE_RS0225595, ACECE_RS0225590, ACECE_RS0225585, ACECE_RS0203620, ACECE_RS0222615, ACECE_RS0212680, ACECE_RS0212675, ACECE_RS0212670, ACECE_RS0212665, ACECE_RS0202450, ACECE_RS0214625, ACECE_RS0203425, ACECE_RS0222120, ACECE_RS0201300, ACECE_RS0201165, ACECE_RS0202770, ACECE_RS0201310, ACECE_RS0202780, ACECE_RS0202750, ACECE_RS0201175, ACECE_RS0201305, ACECE_RS0202745, ACECE_RS0201170, ACECE_RS0206405, ACECE_RS0218340

Subsystem: Transport, extracellular